Galactose metabolism in Bifidobacterium cebidarum

Class: Carbohydrate metabolism. Proteins placed by automatic annotation (unreviewed entries).

Member: UDP-glucose--hexose-1-phosphate uridylyltransferase (EC 2.7.7.12). Genes: galT (F7D08_0632, A0A6I1GLL8)
  alpha-D-galactose 1-phosphate + UDP-alpha-D-glucose = alpha-D-glucose 1-phosphate + UDP-alpha-D-galactose [RHEA:13989]
Member: UDP-glucose 4-epimerase (EC 5.1.3.2). Genes: F7D08_0214 (A0A6I1GEZ9)
  UDP-alpha-D-glucose = UDP-alpha-D-galactose [RHEA:22168]
Other members. Genes: F7D08_1541 (A0A6I1G8F0)
